EMBL GEMs Thermosinus carboxydivorans Nor1: Membrane Lipid Metabolism
Organism: Thermosinus carboxydivorans Nor1
36 reactions and 9 genes.
The model file names no subsystems; reactions are grouped by the subsystem or pathway that their identifiers have in BiGG, VMH, KEGG or MetaCyc, so a group may be only a fragment of its pathway.

- FAD + Hexanoyl-CoA (n-C6:0CoA) <=> FADH2 + Trans-Hex-2-enoyl-CoA in the cytosol. Acyl-CoA dehydrogenase (hexanoyl-CoA) (EC 1.3.99.3), no gene assigned.
- (S)-3-Hydroxyhexanoyl-CoA <=> H2O + Trans-Hex-2-enoyl-CoA in the cytosol. 3-hydroxyacyl-CoA dehydratase (3-hydroxyhexanoyl-CoA) (EC 4.2.1.74), encoded by WP_007288948.1 or WP_007289976.1.
- FAD + Octanoyl-CoA (n-C8:0CoA) <=> FADH2 + Trans-Oct-2-enoyl-CoA in the cytosol. Acyl-CoA dehydrogenase (octanoyl-CoA) (EC 1.3.99.3), no gene assigned.
- (S)-3-Hydroxyoctanoyl-CoA <=> H2O + Trans-Oct-2-enoyl-CoA in the cytosol. 3-hydroxyacyl-CoA dehydratase (3-hydroxyoctanoyl-CoA) (EC 4.2.1.74), encoded by WP_007288948.1 or WP_007289976.1.
- Dodecanoyl-CoA (n-C12:0CoA) + FAD => Trans-Dodec-2-enoyl-CoA + FADH2 in the cytosol. Acyl-CoA dehydrogenase (dodecanoyl-CoA) (EC 1.3.99.3), no gene assigned.
- (S)-3-Hydroxydodecanoyl-CoA <=> Trans-Dodec-2-enoyl-CoA + H2O in the cytosol. 3-hydroxyacyl-CoA dehydratase (3-hydroxydodecanoyl-CoA) (EC 4.2.1.74), encoded by WP_007288948.1 or WP_007289976.1.
- Tetradecenoyl-CoA (n-C14:1CoA) <=> Trans-Tetradec-2-enoyl-CoA in the cytosol. 3-cis-2-trans-enoyl-CoA isomerase (EC 5.3.3.8), encoded by WP_007288948.1 or WP_007289371.1 or WP_007289976.1.
- (S)-3-Hydroxytetradecanoyl-CoA <=> H2O + Trans-Tetradec-2-enoyl-CoA in the cytosol. 3-hydroxyacyl-CoA dehydratase (3-hydroxytetradecanoyl-CoA) (EC 4.2.1.74), encoded by WP_007288948.1 or WP_007289976.1.
- Hexadecenoyl-CoA (n-C16:1CoA) <=> Trans-Hexadec-2-enoyl-CoA in the cytosol. 3-cis-2-trans-enoyl-CoA isomerase (EC 5.3.3.8), encoded by WP_007288948.1 or WP_007289371.1 or WP_007289976.1.
- (S)-3-Hydroxyhexadecanoyl-CoA <=> H2O + Trans-Hexadec-2-enoyl-CoA in the cytosol. 3-hydroxyacyl-CoA dehydratase (3-hydroxyhexadecanoyl-CoA) (EC 4.2.1.74), encoded by WP_007288948.1 or WP_007289976.1.
- Octadecenoyl-CoA (n-C18:1CoA) <=> Trans-Octadec-2-enoyl-CoA in the cytosol. 3-cis-2-trans-enoyl-CoA isomerase (EC 5.3.3.8), encoded by WP_007288948.1 or WP_007289371.1 or WP_007289976.1.
- (S)-3-Hydroxyoctadecanoyl-CoA <=> H2O + Trans-Octadec-2-enoyl-CoA in the cytosol. 3-hydroxyacyl-CoA dehydratase (3-hydroxyoctadecanoyl-CoA) (EC 4.2.1.134), encoded by WP_007288948.1 or WP_007289976.1.
- (S)-3-Hydroxybutanoyl-CoA <=> Crotonoyl-CoA + H2O in the cytosol. 3-hydroxyacyl-CoA dehydratase (3-hydroxybutanoyl-CoA) (EC 4.2.1.55), encoded by WP_007288948.1 or WP_007289976.1.
- (S)-3-Hydroxydecanoyl-CoA <=> Trans-Dec-2-enoyl-CoA + H2O in the cytosol. 3-hydroxyacyl-CoA dehydratase (3-hydroxydecanoyl-CoA) (EC 4.2.1.74), encoded by WP_007288948.1 or WP_007289976.1.
- (S)-3-Hydroxybutanoyl-CoA + NAD+ => Acetoacetyl-CoA + H+ + NADH in the cytosol. 3-hydroxyacyl-CoA dehydrogenase (acetoacetyl-CoA) (EC 1.1.1.35), encoded by WP_007289371.1.
- 2 Acetyl-CoA <=> Acetoacetyl-CoA + CoA in the cytosol. Acetyl-CoA C-acetyltransferase (EC 2.3.1.9), encoded by WP_007288942.1 or WP_007289974.1.
- (S)-3-Hydroxyhexanoyl-CoA + NAD+ => 3-Oxohexanoyl-CoA + H+ + NADH in the cytosol. 3-hydroxyacyl-CoA dehydrogenase (3-oxohexanoyl-CoA) (EC 1.1.1.35), encoded by WP_007289371.1.
- Acetyl-CoA + Butanoyl-CoA <=> 3-Oxohexanoyl-CoA + CoA in the cytosol. Acetyl-CoA C-acyltransferase (butanoyl-CoA) (r) (EC 2.3.1.9), encoded by WP_007289974.1.
- (S)-3-Hydroxyoctanoyl-CoA + NAD+ => 3-Oxooctanoyl-CoA + H+ + NADH in the cytosol. 3-hydroxyacyl-CoA dehydrogenase (3-oxooctanoyl-CoA) (EC 1.1.1.35), encoded by WP_007289371.1.
- Acetyl-CoA + Hexanoyl-CoA (n-C6:0CoA) <=> 3-Oxooctanoyl-CoA + CoA in the cytosol. Acetyl-CoA C-acyltransferase (hexanoyl-CoA) (r) (EC 2.3.1.9), encoded by WP_007289974.1.
- (S)-3-Hydroxydecanoyl-CoA + NAD+ => 3-Oxodecanoyl-CoA + H+ + NADH in the cytosol. 3-hydroxyacyl-CoA dehydrogenase (3-oxodecanoyl-CoA) (EC 1.1.1.35), encoded by WP_007289371.1.
- Acetyl-CoA + Octanoyl-CoA (n-C8:0CoA) <=> 3-Oxodecanoyl-CoA + CoA in the cytosol. Acetyl-CoA C-acyltransferase (octanoyl-CoA) (r) (EC 2.3.1.9), encoded by WP_007289974.1.
- (S)-3-Hydroxydodecanoyl-CoA + NAD+ => 3-Oxododecanoyl-CoA + H+ + NADH in the cytosol. 3-hydroxyacyl-CoA dehydrogenase (3-oxododecanoyl-CoA) (EC 1.1.1.35), encoded by WP_007289371.1.
- 3-Oxododecanoyl-CoA + CoA => Acetyl-CoA + Decanoyl-CoA (n-C10:0CoA) in the cytosol. Acetyl-CoA C-acyltransferase (decanoyl-CoA) (r) (EC 2.3.1.9), encoded by WP_007289974.1.
- Acetyl-CoA + Dodecanoyl-CoA (n-C12:0CoA) <=> 3-Oxotetradecanoyl-CoA + CoA in the cytosol. Acetyl-CoA C-acyltransferase (dodecanoyl-CoA) (r) (EC 2.3.1.9), encoded by WP_007289974.1.
- Acetyl-CoA + Tetradecanoyl-CoA (n-C14:0CoA) <=> 3-Oxohexadecanoyl-CoA + CoA in the cytosol. Acetyl-CoA C-acyltransferase (tetradecanoyl-CoA) (r) (EC 2.3.1.9), encoded by WP_007289974.1.
- 3-Oxooctadecanoyl-CoA + CoA <=> Acetyl-CoA + Palmitoyl-CoA (n-C16:0CoA) in the cytosol. Acetyl-CoA acyltransferase (hexadecanoyl-CoA), (r), encoded by WP_007289974.1.
- Acetyl-CoA + ATP + Bicarbonate => ADP + H+ + Malonyl-CoA + Phosphate in the cytosol. Acetyl-CoA carboxylase (EC 6.4.1.2), no gene assigned.
- Acyl carrier protein + Malonyl-CoA <=> CoA + Malonyl-[acyl-carrier protein] in the cytosol. Malonyl-CoA-ACP transacylase (EC 2.3.1.86), encoded by WP_007288484.1 or (WP_007288482.1 and WP_007288484.1).
- Acetyl-ACP + H+ + Malonyl-[acyl-carrier protein] => Acyl carrier protein + Acetoacetyl-ACP + CO2 in the cytosol. Beta-ketoacyl-ACP synthase (EC 2.3.1.86), encoded by WP_007288480.1 or WP_007288486.1.
- Acyl carrier protein + Acetyl-CoA <=> Acetyl-ACP + CoA in the cytosol. Acetyl-CoA ACP transacylase (EC 2.3.1.86), encoded by WP_007288480.1 or WP_007288486.1.
- Acetyl-CoA + H+ + Malonyl-[acyl-carrier protein] => Acetoacetyl-ACP + CO2 + CoA in the cytosol. Beta-ketoacyl-ACP synthase (2) (EC 2.3.1.180), encoded by WP_007288480.1 or WP_007288486.1.
- H+ + Malonyl-[acyl-carrier protein] => Acetyl-ACP + CO2 in the cytosol. Malonyl-ACP decarboxylase (EC 4.1.1.87), encoded by WP_007288480.1 or WP_007288486.1.
- (S)-3-Hydroxytetradecanoyl-CoA + NAD+ => 3-Oxotetradecanoyl-CoA + H+ + NADH in the cytosol. 3-hydroxyacyl-CoA dehydrogenase (3-oxotetradecanoyl-CoA) (EC 1.1.1.35), encoded by WP_007289371.1.
- (S)-3-Hydroxyhexadecanoyl-CoA + NAD+ => 3-Oxohexadecanoyl-CoA + H+ + NADH in the cytosol. 3-hydroxyacyl-CoA dehydrogenase (3-oxohexadecanoyl-CoA) (EC 1.1.1.35), encoded by WP_007289371.1.
- (S)-3-Hydroxyoctadecanoyl-CoA + NAD+ => 3-Oxooctadecanoyl-CoA + H+ + NADH in the cytosol. 3-hydroxyacyl-CoA dehydrogenase (3-oxooctadecanoyl-CoA) (EC 1.1.1.35), encoded by WP_007289371.1.